One subsystem of Path2Models BMID000000140280, a genome-scale metabolic model of Mycobacterium intracellulare MOTT-64: 24 reactions and 21 genes.
The model assigns no subsystems; reactions are grouped by the KEGG pathway of their KEGG reaction, so a group may be only a fragment of its pathway. Arrows are two-way because the pipeline did not curate directions.

reaction | equation | compartment | EC | gene rule | PMID
L-serine hydro-lyase (adding homocysteine; L-cystathionine-forming) | H2O + L-cystathionine dizwitterion <=> homocysteine zwitterion + L-serine | intracellular | 4.2.1.22 | OCQ_RS05475 | -
O4-succinyl-L-homoserine:hydrogen sulfide S-(3-amino-3-carboxypropyl)transferase | O-succinyl-L-homoserinate(1-) + hydrogen sulfide <=> homocysteine zwitterion + succinate(2-) | intracellular | 2.5.1.-, 2.5.1.48, 4.2.99.9 | OCQ_RS23320 | -
5-Methyltetrahydrofolate:L-homocysteine S-methyltransferase | L-methionine zwitterion + (6S)-5,6,7,8-tetrahydrofolate <=> homocysteine zwitterion + 5-methyltetrahydrofolate(2-) | intracellular | 2.1.1.13, 2.1.1.14 | metH or metE or mmuM | -
L-cystathionine L-homocysteine-lyase (deaminating; pyruvate-forming) | H2O + L-cystathionine dizwitterion <=> homocysteine zwitterion + NH4(+) + pyruvate | intracellular | 4.4.1.8 | OCQ_RS09790 | -
5-Methyltetrahydropteroyltri-L-glutamate:L-homocysteine S-methyltransferase | homocysteine zwitterion + 5-methyltetrahydropteroyltri-L-glutamate(4-) <=> tetrahydropteroyltri-L-glutamate(4-) + L-methionine zwitterion | intracellular | 2.1.1.14 | metE or mmuM or metH | -
ATP:L-methionine S-adenosyltransferase | H2O + ATP + L-methionine zwitterion <=> diphosphate(3-) + S-adenosyl-L-methionine + phosphate | intracellular | 2.5.1.6 | metK | -
S-Adenosyl-L-methionine:L-homocysteine S-methyltransferase | H(+) + S-adenosyl-L-homocysteine + L-methionine zwitterion <=> homocysteine zwitterion + S-adenosyl-L-methionine | intracellular | 2.1.1.-, 2.1.1.10 | mmuM or metE or metH | -
S-Adenosyl-L-homocysteine hydrolase | S-adenosyl-L-homocysteine + H2O <=> homocysteine zwitterion + adenosine | intracellular | 3.3.1.1 | ahcY | -
O-acetyl-L-homoserine:hydrogen sulfide S-(3-amino-3-carboxypropyl)transferase | O-acetyl-L-homoserine zwitterion + hydrogen sulfide <=> homocysteine zwitterion + acetate | intracellular | 2.5.1.49, 4.2.99.10, 4.2.99.8 | OCQ_RS21005 | -
O3-acetyl-L-serine:hydrogen-sulfide 2-amino-2-carboxyethyltransferase | acetate + L-cysteine zwitterion <=> O-acetyl-L-serine zwitterion + hydrogen sulfide | intracellular | 2.5.1.47, 2.5.1.49, 2.5.1.65, 4.2.99.8 | cds1 or cysK | -
acetyl-CoA:L-serine O-acetyltransferase | CoA + O-acetyl-L-serine zwitterion <=> acetyl-CoA(4-) + L-serine | intracellular | 2.3.1.30 | cysE | -
Acetyl-CoA:L-homoserine O-acetyltransferase | CoA + O-acetyl-L-homoserine zwitterion <=> acetyl-CoA(4-) + L-homoserine zwitterion | intracellular | 2.3.1.31 | metX | -
L-Homoserine:NAD+ oxidoreductase | H(+) + NADH(2-) + L-aspartate 4-semialdehyde <=> L-homoserine zwitterion + NAD(+) | intracellular | 1.1.1.3 | OCQ_RS06610 | -
L-homoserine:NADP+ oxidoreductase | H(+) + L-aspartate 4-semialdehyde + NADPH <=> L-homoserine zwitterion + NADP(+) | intracellular | 1.1.1.3 | OCQ_RS06610 | -
L-Aspartate-4-semialdehyde:NADP+ oxidoreductase (phosphorylating) | H(+) + 4-phosphonato-L-aspartic acid(2-) + NADPH <=> L-aspartate 4-semialdehyde + NADP(+) + phosphate | intracellular | 1.2.1.11 | OCQ_RS01725 | -
L-Cysteine hydrogen-sulfide-lyase (deaminating; pyruvate-forming) | H2O + L-cysteine zwitterion <=> H(+) + NH4(+) + pyruvate + hydrogen sulfide | intracellular | 4.1.99.1, 4.4.1.1, 4.4.1.8 | OCQ_RS09790 | -
L-Cystine L-Cysteine-lyase (deaminating) | H2O + L-cystine zwitterion <=> NH4(+) + pyruvate + 3-disulfanyl-L-alanine zwitterion | intracellular | 4.4.1.1, 4.4.1.8 | OCQ_RS09790 | -
3-Mercaptopyruvate:cyanide sulfurtransferase | pyruvate + trioxidosulfanidosulfate(1-) <=> 3-mercaptopyruvate + HSO(3)(-) | intracellular | 2.8.1.2 | OCQ_RS03340 or OCQ_RS09880 or OCQ_RS20695 | -
O-acetyl-L-homoserine acetate-lyase (L-homocysteine forming) | H(+) + thioredoxin + trioxidosulfanidosulfate(1-) + O-acetyl-L-homoserine zwitterion <=> homocysteine zwitterion + thioredoxin disulfide + acetate + HSO(3)(-) | intracellular | 2.5.1.49 | OCQ_RS21005 | -
Trimethylaminoacetate:L-homosysteine S-methyltransferase | homocysteine zwitterion + betaine <=> N,N-dimethylglycine zwitterion + L-methionine zwitterion | intracellular | 2.1.1.5 | metE or mmuM or metH | -
ATP:L-aspartate 4-phosphotransferase | ATP + L-aspartate(1-) <=> 4-phosphonato-L-aspartic acid(2-) + ADP | intracellular | 2.7.2.4 | OCQ_RS01720 | -
S-methyl-5'-thioadenosine:phosphate S-methyl-5-thio-alpha-D-ribosyl-transferase | adenine + S-methyl-5-thio-alpha-D-ribose 1-phosphate(2-) <=> 5'-S-methyl-5'-thioadenosine + phosphate | intracellular | 2.4.2.28 | OCQ_RS22470 | -
S-adenosylmethioninamine:putrescine 3-aminopropyltransferase | H(+) + spermidine(3+) + 5'-S-methyl-5'-thioadenosine <=> putrescine + S-adenosylmethioninaminium | intracellular | 2.5.1.16 | OCQ_RS16665 | -
S-adenosylmethioninamine:spermidine 3-aminopropyltransferase | H(+) + 5'-S-methyl-5'-thioadenosine + spermine(4+) <=> spermidine(3+) + S-adenosylmethioninaminium | intracellular | 2.5.1.16, 2.5.1.22 | OCQ_RS16665 | -

Subsystem: Cysteine and methionine metabolism